A pathway in Sus scrofa.

Interactions:
- [Oncogene induced senescence] stimulates CERS4
- (serine, Palmitoyl-CoA) is converted to 3-ketodihydrosphingosine (catalysed by SPTLC1; PMID 30108193)
- 3-ketodihydrosphingosine is converted to C18-dihydrosphingosine (catalysed by KDSR; PMID 30108193)
- C18-dihydrosphingosine is converted to Dihydroceramides (catalysed by CERS4)
- Dihydroceramides binds ceramides (catalysed by DEGS1; PMID 30108193)
- ceramides is converted to Glucosylceramide (catalysed by UGCG; PMID 20919643)
- ceramides is converted to Sphingosine (catalysed by ASAH1; PMID 34102611)
- ceramides inhibits TERT (PMID 12011103)
- ceramides stimulates (PP1, PP2) (PMID 30108193)
- ceramides stimulates p53 (PMID 30108193)
- Glucosylceramide is converted to ceramides (catalysed by GBA (GBA1); PMID 29090099)
- Sphingosine is converted to Sphingosine-1-phosphate (catalysed by SPHK1; PMID 32839400)
- Sphingosine is converted to ceramides (catalysed by CERS2; PMID 30060809)
- Sphingosine-1-phosphate inhibits CERS2 (PMID 33414460)
- Sphingosine-1-phosphate binds S1PR2 (stimulated by [Senescence]; PMID 32839400)
- Sphingosine-1-phosphate is converted to Sphingosine (catalysed by SGPP1; PMID 29090099)
- Sphingosine-1-phosphate stimulates TERT (PMID 33414460)
- Sphingosine-1-phosphate binds (S1PR5, S1PR1) (inhibited by [Senescence]; PMID 30108193)
- S1PR2 stimulates Cytokine release (PMID 32839400)
- TERT stimulates Telomere maintainance (PMID 33414460)
- Telomere maintainance stimulates Senescence escape (PMID 33414460)
- (S1PR5, S1PR1) stimulates (MTOR, MAPK1, PLCB1) (PMID 30108193)
- (MTOR, MAPK1, PLCB1) stimulates Proliferation (PMID 30108193)
- (PP1, PP2) inhibits MTOR (PMID 30108193)
- (PP1, PP2) stimulates CDKN1A
- CDKN1A inhibits (CDK4, CDK2)
- p53 stimulates CERS2 (PMID 30060809)
- p53 stimulates SMPD3 (PMID 30060809)
- p53 inhibits SPHK1 (PMID 30885289)
- p53 stimulates CDKN1A (PMID 30108193)
- p53 stimulates ([Senescence], [SASP], [NF-κB]) (PMID 34064003)
- [Senescence] inhibits UGCG (PMID 20919643)
- [Senescence] stimulates GLB1 (PMID 29090099)
- [Senescence] stimulates GBA (GBA1) (PMID 29090099)
- [Senescence] stimulates SGMS2 (PMID 34064003)
- lactosylceramide is converted to Glucosylceramide (catalysed by GLB1; PMID 29090099)
- (ceramides, Phosphatidylcholines) is converted to sphingomyelins (catalysed by SGMS2; PMID 34064003)
- (ceramides, Phosphatidylcholines) leads to diacylglycerols (catalysed by SGMS2; PMID 34064003)
- sphingomyelins is converted to ceramides (catalysed by SMPD3; PMID 27812877)
- diacylglycerols stimulates (PRKCA, PRKCB) (PMID 34064003)
- (PRKCA, PRKCB) stimulates p53 (PMID 34064003)
- (PRKCA, PRKCB) stimulates RPP38 (PMID 34064003)
- RPP38 stimulates ([Senescence], [SASP], [NF-κB]) (PMID 34064003)
- DNA damage stimulates p53 (PMID 30060809)
- RB1 is converted to RB1 (stimulated by Sphingosine, (PP1, PP2); PMID 30108193)
- RB1 is converted to RB1 (stimulated by (CDK4, CDK2); PMID 30108193)
- RB1 stimulates [Senescence] (PMID 30108193)
- RB1 inhibits E2F1
- E2F1 stimulates Proliferation

Genes and proteins (28): CDK4, RPP38, SPHK1, TERT, PRKCA, RB1, PRKCB, KDSR, S1PR5, S1PR2, S1PR1, CERS4, GBA1, SGMS2, CDKN1A, SMPD3, SGPP1, UGCG, MTOR, CERS2, DEGS1, SPTLC1, MAPK1, CDK2, E2F1, ASAH1, GLB1, PLCB1

Metabolites: 3-ketodihydrosphingosine (CHEBI:17862), lactosylceramide (CHEBI:134507), Sphingosine-1-phosphate (CHEBI:37550), C18-dihydrosphingosine (CHEBI:16566), Glucosylceramide (CHEBI:18368), ceramides (CHEBI:17761), Phosphatidylcholines (CHEBI:49183), Dihydroceramides (CHEBI:139048), p53 (CHEBI:77731), diacylglycerols (CHEBI:18035), sphingomyelins (CHEBI:62490), serine (CHEBI:17822), Sphingosine (CHEBI:45719), Palmitoyl-CoA (CHEBI:15525)

Pathway name: Sphingolipid metabolism in senescence
Organism: Sus scrofa. WikiPathways WP5121.
This pathway was inferred from Homo sapiens pathway WP5121.gpml (WP5121_r125321) with a 93.0% conversion rate.
Classified as: aging pathway; sphingolipid metabolic pathway

Sphingolipids, which include sphingomyelins, sphingosines and ceramides are bioactive bioactive molecules present in all eukaryotic cells, are important in regulating various aspects of cell biology, such as cell cycle, proliferation, and even senescence (Trayssac et al., 2018). Evidence shows that ceramide metabolism is deregulated in cellular senescence and can even induce it. (Venable et al., 2006).

Ceramides are thought to induce senescence in a p53 dependent and independent manner by hypophosphorylated retinoblastoma protein (Lee et al., 2000; Dix 2018; Jeffries & Krupenko, 2018). Ceramides function both down- and upstream of p53 (Jeffries et al., 2018). p53 mediates the interference of the phosphorylation of retinoblastoma-like protein RBL1 and RBL through the cyclin-dependent kinase inhibitor p21 (Jeffries et & Krupenko, 2018). Additionally, p53 has been demonstrated to directly activate ceramide synthase. (Jeffries & Krupenko, 2018). Consequently, this implies a feedback mechanism between ceramides and the tumor suppressor.  Ceramide also interacts directly with human telomerase reverse transcriptase (hTERT) by inhibiting it, therefore causing telomere instability (Hannun & Obeid, 2002; Deevska et al., 2021). 

Ceramides activate protein phosphatase 1 and 2A (PP1 and PP2A), which increases the levels of p21 (Trayssac et al., 2018). This then inhibits the cyclin dependent kinase 2 (CDK2) and CDK4. As a consequence, the retinoblastoma protein is hypophosphorylated and induces senescence (Lee et al., 2000; Dix 2018). The hypophosphorylated retinoblastoma protein leads to the inhibition of E2F (Dix, 2018; Jeffries & Krupenko, 2018). This group of genes is normally responsible for cell proliferation and therefore their inhibition causes senescence (Dix 2018). In addition to that, PP1 and PP2A directly interfere with Rb by dephosphorylating it (Dix 2018). These two phosphatases also inhibit the mTOR pathway that is associated with cell proliferation (Millner & Atilla-Gokcumen, 2020).

Sphingosine-1-phosphate (S1P) is thought to induce cell proliferation and migration by binding to S1PR1 and S1PR5. This is downregulated in senescence (Trayssac et al., 2018). In cellular senescence, S1P has been shown to be depleted as a result of a downregulation of sphingosine kinase 1 (SPHK1), induced by p53. The downregulation of SK1 is thought to be due to its degradation induced by p53 (Kim et al., 2019). Moreover, S1P has hTERT as a direct target and promotes its stability (Magali et al., 2021). Furthermore, there is an increase in S1P binding to the S1P receptor 2 (S1PR2), which has been associated with the release of pro-inflammatory cytokines and therefore the SASP. S1P is also thought to inhibit ceramide synthase 2 (CERS2), which catalyzes the conversion of sphingosine into ceramide (Magali et al., 2021). 

Sphingosine is increased in senescence cells by the increase of S1P-phopshatase (SGPP1) and the increase in acid ceramidase ASAH-1 SGPP1 catalyzes the conversion of S1P to sphingosine, while ASAH-1 catalyzes the conversion of ceramide to sphingosine (Munk et al., 2021; Kim et al., 2019). This causes the dephosphorylation of retinoblastoma protein, which further causes senescence (Trayssac et al., 2018).

Ceramide can be synthesized de novo starting with the conversion of palmitoyl-CoA and serine to 3-ketodihydrosphingosine. Upregulation of ceramide synthase 4 (CERS4), which converts dihydro-sphingosine into dihydro-ceramide. CERS4 has been thought to be a key enzyme in two types of senescence: OIS and replicative senescence, by mediating its effects through the PP1-Rb-E2F axis (Dix, 2018)

Galactosidase β1 (GLB1) and in glucosylceramidase (GBA), which catalyze the conversion of lactosylceramide to glucosylceramide and the conversion of glucosylceramide to ceramide, respectively, are upregulated in cellular senescence. Additionally, there is a decrease in glucosylceramidase synthase, which catalyzes the formation of glucosylceramide from ceramide (Flor et al., 2017).

Activation of p53, due to DNA damage, leads to an increase of neutral sphingomyelinase 2 (nSMase 2) (Deevska et al., 2021; Jeffries & Krupenko, 2018). Moreover, it has been noted that in senescent cells, there are elevated levels of neutral sphingomyelinases ( Millner & Atilla-Gokcumen, 2020). These enzymes catalyze the conversion of sphingomyelin to ceramide (Gey & Seeger, 2013).

Elevated ceramide levels result in elevated diacylglycerol (DAG) levels (Deevska et al., 2021). These two lipids are linked by sphingomyelin synthase 2 (SGMS2). SGMS2 catalyzes the transfer of a phosphorycholine group from phosphatidylcholine to ceramide, yielding sphingomyelin and DAG.  In cellular senescence, SMS was found to be overexpressed. This caused an increase in DAG which caused the chronic activation of its downstream effectors. This causes the downregulation of protein kinase C α and β (PKCα and β) via the prolonged activation of phospholipase C. The consequences of this is the activation of p53 and p38, leading to SASP and senescence (Deevska et al., 2021).

Linked pathways: Senescence; SASP; Oncogene induced senescence; NF-κB
Diagram labels: de novo biosynthesis; salvage pathway; hydrolysis of complex sphingolipids
References:
- Gey C et al. (2017) Metabolic Changes Investigated by Proton NMR Spectroscopy in Cells Undergoing Oncogene-Induced Senescence. Methods Mol Biol. PMID 27812877
- Dix FL (2018) Ceramide synthase 4: a novel metabolic regulator of oncogene-induced senescence. The University of Edinburgh [PhD thesis].
- Millner A et al. (2020) Lipid Players of Cellular Senescence. Metabolites. PMID 32839400
- Munk R et al. (2021) Acid ceramidase promotes senescent cell survival. Aging (Albany NY). PMID 34102611
- Hannun YA et al. (2002) The Ceramide-centric universe of lipid-mediated cell regulation: stress encounters of the lipid kind. J Biol Chem. PMID 12011103
- Jeffries KA et al. (2018) Ceramide Signaling and p53 Pathways. Adv Cancer Res. PMID 30060809
- Weinstein IB (1985) Cell culture studies on the mechanism of action of chemical carcinogens and tumor promoters. Carcinog Compr Surv. PMID 4064003
- Deevska G et al. (2021) Onset of Senescence and Steatosis in Hepatocytes as a Consequence of a Shift in the Diacylglycerol/Ceramide Balance at the Plasma Membrane. Cells. PMID 34064003
- Trayssac M et al. (2021) Targeting sphingosine kinase 1 (SK1) enhances oncogene-induced senescence through ceramide synthase 2 (CerS2)-mediated generation of very-long-chain ceramides. Cell Death Dis. PMID 33414460
- Flor AC et al. (2017) A signature of enhanced lipid metabolism, lipid peroxidation and aldehyde stress in therapy-induced senescence. Cell Death Discov. PMID 29090099
- Gault CR et al. (2010) An overview of sphingolipid metabolism: from synthesis to breakdown. Adv Exp Med Biol. PMID 20919643
- Dix FL (2018) Ceramide synthase 4: a novel metabolic regulator of oncogene-induced senescence The University of Edinburgh [PhD thesis].
- Kim MK et al. (2019) Links between accelerated replicative cellular senescence and down-regulation of SPHK1 transcription. BMB Rep. PMID 30885289
- Trayssac M et al. (2018) Role of sphingolipids in senescence: implication in aging and age-related diseases. J Clin Invest. PMID 30108193